# Protein modification > phosphorylation > protein serine/threonine phosphatase superfamily > PPM/PP2C Mn/Mg-dependent phosphatase families > clade G phosphatase (DBP)

Organism: Aegilops tauschii
Source: MapMan bin assignment (PLAZA 5.0)

Genes assigned to this bin (5):
AET1Gv20195000 AET5Gv20216700 AET6Gv20898000 AET7Gv20364100 AET7Gv20873400

Identifier: 18.4.25.2.7
Parent bin: Protein modification > phosphorylation > protein serine/threonine phosphatase superfamily > PPM/PP2C Mn/Mg-dependent phosphatase families
